Carbon fixation pathways in prokaryotes - Thomasclavelia ramosa
KEGG pathway erm00720
Organism: Thomasclavelia ramosa (Prokaryotes > Bacteria > other Bacillota > Thomasclavelia)
Projected from a reference pathway through KEGG orthologs, so not all of it need apply to this organism.
Class: Metabolism > Energy metabolism

Carbon fixation is an important pathway for autotrophs living in various environments. Plants and cyanobacteria fix CO2 as organic compounds using solar energy mainly by the reductive pentose phosphate cycle (also called Calvin cycle, Calvin-Benson cycle, or Calvin-Benson-Bassham cycle). There are, at least, five additional carbon fixation pathways known to exist in autotrophic bacteria and archaea, which differ in reducing compounds, energy source, and oxygen sensitivity of enzymes. (i) The reductive citric acid cycle (Arnon-Buchanan cycle) is found in microaerophiles and anaerobes, such as green sulfur bacteria. In one complete turn of this cycle, four molecules of CO2 are fixed by the enzymes that are sensitive to oxygen, resulting in the production of one molecule of oxaloacetate, which is itself an intermediate of the cycle. (ii) The reductive acetyl-CoA pathway (Wood-Ljungdahl pathway) is found in strictly anaerobic bacteria and archaea (Proteobacteria, Planctomycetes, Spirochaetes, and Euryarchaeota), some of which are methane-forming. A bifunctional enzyme, carbon monoxide dehydrogenase/acetyl-CoA synthase, catalyzes the reactions from CO2 to CO and from CO2 to a methyl group, and then to generate acetyl-CoA. (iii) The 3-hydroxypropionate bicycle is found in some green non-sulphur bacteria of the family Chloroflexaceae. In one complete turn of this bicycle, three molecules of bicarbonate are converted into one molecule of pyruvate. In addition, this bicycle provides the secondary benefit of useful intermediates for biosynthesis: acetyl-CoA, glyoxylate, and succinyl-CoA. (iv) The hydroxypropionate-hydroxybutyrate cycle is found in aerobic Crenarchaeota, Acidianus, Metallosphaera, and Sulfolobales. Some of the intermediates and the carboxylation reactions are the same as in the 3-hydroxypropionate bicycle. One complete turn of this cycle generates two molecules of acetyl-CoA, one of which is reutilized in the the cycle and the other is removed for cell material biosynthesis. (v) The dicarboxylate-hydroxybutyrate cycle was named after its intermediates: succinate (a kind of dicarboxylate) and hydroxybutyrate. This cycle has been found only in Ignicoccus hospitals, a strictly anaerobic hyperthermophilic archaea. Recent genome study suggests that this cycle may exist in Desulfurococcales (to which Ignicoccus belongs) and Thermoproteales (a taxon close to the origin of archaea). The first half of the cycle, from acetyl-CoA to succinate-CoA, corresponds to the reductive citric acid cycle and the latter half of the cycle, from succinate-CoA to two molecules of acetyl-CoA, corresponds to the hydroxypropionate-hydroxybutyrate cycle.

## Phosphate acetyltransferase-acetate kinase pathway, acetyl-CoA => acetate (module M00579, complete in this genome)
(1) Acetyl-CoA <=> Acetyl phosphate. Acetyl-CoA + Orthophosphate <=> CoA + Acetyl phosphate (R00230, EC 2.3.1.8). Catalysed by putative phosphotransacetylase: pduL (EYR00_13725).
(2) Acetyl phosphate <=> Acetate. ATP + Acetate <=> ADP + Acetyl phosphate (R00315, EC 2.7.2.1). Catalysed by acetate kinase: EYR00_05915, EYR00_07230.

## Further reactions
* Acetyl-CoA => Malonyl-CoA. ATP + Acetyl-CoA + HCO3- <=> ADP + Orthophosphate + Malonyl-CoA (R00742, EC 6.4.1.2). Catalysed by acetyl-CoA carboxylase, biotin carboxylase subunit: EYR00_02445; acetyl-CoA carboxylase carboxyl transferase subunit alpha: EYR00_02455; acetyl-CoA carboxylase carboxyl transferase subunit beta: EYR00_02450; acetyl-CoA carboxylase biotin carboxyl carrier protein: accB (EYR00_02440).
* Fumarate <=> (S)-Malate. (S)-Malate <=> Fumarate + H2O (R01082, EC 4.2.1.2). Catalysed by fumarate hydratase subunit alpha: EYR00_12555; fumarate hydratase subunit beta: EYR00_12550.
* Acetyl-CoA => Pyruvate. 2 Reduced ferredoxin + Acetyl-CoA + CO2 + 2 H+ <=> 2 Oxidized ferredoxin + Pyruvate + CoA (R01196, EC 1.2.7.1). Catalysed by pyruvate ferredoxin oxidoreductase alpha subunit: EYR00_11750; pyruvate ferredoxin oxidoreductase gamma subunit: EYR00_11755; pyruvate-ferredoxin/flavodoxin oxidoreductase: nifJ (EYR00_06400).
* Acetyl-CoA => Pyruvate. Pyruvate + CoA + Oxidized flavodoxin <=> Acetyl-CoA + CO2 + Reduced flavodoxin (R10866, EC 1.2.8.1). Catalysed by pyruvate-ferredoxin/flavodoxin oxidoreductase: nifJ.
* Pyruvate => Phosphoenolpyruvate. ATP + Pyruvate + Orthophosphate <=> AMP + Phosphoenolpyruvate + Diphosphate (R00206, EC 2.7.9.1). Catalysed by pyruvate, orthophosphate dikinase: EYR00_06370.
* Formate + Tetrahydrofolate => 10-Formyltetrahydrofolate. Tetrahydrofolate + Formate + ATP <=> ADP + Orthophosphate + 10-Formyltetrahydrofolate (R00943, EC 6.3.4.3). Catalysed by formate--tetrahydrofolate ligase: EYR00_08395.
* 10-Formyltetrahydrofolate => 5,10-Methenyltetrahydrofolate. 5,10-Methenyltetrahydrofolate + H2O <=> 10-Formyltetrahydrofolate + H+ (R01655, EC 3.5.4.9). Catalysed by methylenetetrahydrofolate dehydrogenase (NADP+) / methenyltetrahydrofolate cyclohydrolase: folD (EYR00_01585).
* 5,10-Methenyltetrahydrofolate => 5,10-Methylenetetrahydrofolate. 5,10-Methylenetetrahydrofolate + NADP+ <=> 5,10-Methenyltetrahydrofolate + NADPH (R01220, EC 1.5.1.5). Catalysed by methylenetetrahydrofolate dehydrogenase (NADP+) / methenyltetrahydrofolate cyclohydrolase: folD.
* 5,10-Methylenetetrahydrofolate => 5-Methyltetrahydrofolate. 5-Methyltetrahydrofolate + NAD+ <=> 5,10-Methylenetetrahydrofolate + NADH + H+ (R07168, EC 1.5.1.54). Catalysed by methylenetetrahydrofolate reductase (NADH): metF (EYR00_09640).

## Modules complete in this genome
* Phosphate acetyltransferase-acetate kinase pathway, acetyl-CoA => acetate (M00579)
